Phenylalanine, tyrosine and tryptophan biosynthesis - Leptothrix cholodnii
KEGG pathway lch00400
Organism: Leptothrix cholodnii (Prokaryotes > Bacteria > Betaproteobacteria > Leptothrix)
Genes are placed on KEGG's reference pathway by orthology. The organism may not use every step.
Class: Metabolism > Amino acid metabolism

[Shikimate pathway, phosphoenolpyruvate + erythrose-4P => chorismate (module M00022, complete in this genome)]
1. Phosphoenolpyruvate + D-Erythrose 4-phosphate => 2-Dehydro-3-deoxy-D-arabino-heptonate 7-phosphate. Phosphoenolpyruvate + D-Erythrose 4-phosphate + H2O <=> 2-Dehydro-3-deoxy-D-arabino-heptonate 7-phosphate + Orthophosphate (R01826, EC 2.5.1.54). Catalysed by 3-deoxy-7-phosphoheptulonate synthase: Lcho_0940, Lcho_2521.
2. 2-Dehydro-3-deoxy-D-arabino-heptonate 7-phosphate => 3-Dehydroquinate. 2-Dehydro-3-deoxy-D-arabino-heptonate 7-phosphate <=> 3-Dehydroquinate + Orthophosphate (R03083, EC 4.2.3.4). Catalysed by 3-dehydroquinate synthase: Lcho_3400.
3. 3-Dehydroquinate <=> 3-Dehydroshikimate. 3-Dehydroquinate <=> 3-Dehydroshikimate + H2O (R03084, EC 4.2.1.10). Catalysed by 3-dehydroquinate dehydratase II: Lcho_0417.
4. 3-Dehydroshikimate <=> Shikimate. Shikimate + NADP+ <=> 3-Dehydroshikimate + NADPH + H+ (R02413, EC 1.1.1.25). Catalysed by shikimate dehydrogenase: Lcho_2414.
5. Shikimate => Shikimate 3-phosphate. ATP + Shikimate <=> ADP + Shikimate 3-phosphate (R02412, EC 2.7.1.71). Catalysed by shikimate kinase: Lcho_3401.
6. Shikimate 3-phosphate <=> 5-O-(1-Carboxyvinyl)-3-phosphoshikimate. Phosphoenolpyruvate + Shikimate 3-phosphate <=> Orthophosphate + 5-O-(1-Carboxyvinyl)-3-phosphoshikimate (R03460, EC 2.5.1.19). Catalysed by 3-phosphoshikimate 1-carboxyvinyltransferase: Lcho_0963.
7. 5-O-(1-Carboxyvinyl)-3-phosphoshikimate => Chorismate. 5-O-(1-Carboxyvinyl)-3-phosphoshikimate <=> Chorismate + Orthophosphate (R01714, EC 4.2.3.5). Catalysed by chorismate synthase: Lcho_1525.

[Tryptophan biosynthesis, chorismate => tryptophan (module M00023, complete in this genome)]
1. Chorismate => Anthranilate. Chorismate + Ammonia <=> Anthranilate + Pyruvate + H2O (R00985, EC 4.1.3.27). Catalysed by anthranilate synthase component I: Lcho_3897; anthranilate synthase component II: Lcho_3878. Alternatively: Chorismate + L-Glutamine <=> Anthranilate + Pyruvate + L-Glutamate (R00986, EC 4.1.3.27). Catalysed by anthranilate synthase component I: Lcho_3897; anthranilate synthase component II: Lcho_3878.
2. Anthranilate <=> N-(5-Phospho-D-ribosyl)anthranilate. N-(5-Phospho-D-ribosyl)anthranilate + Diphosphate <=> Anthranilate + 5-Phospho-alpha-D-ribose 1-diphosphate (R01073, EC 2.4.2.18). Catalysed by anthranilate phosphoribosyltransferase: Lcho_3877.
3. N-(5-Phospho-D-ribosyl)anthranilate <=> 1-(2-Carboxyphenylamino)-1-deoxy-D-ribulose 5-phosphate (R03509, EC 5.3.1.24). Catalysed by phosphoribosylanthranilate isomerase: Lcho_1681, Lcho_3196.
4. 1-(2-Carboxyphenylamino)-1-deoxy-D-ribulose 5-phosphate <=> Indoleglycerol phosphate. 1-(2-Carboxyphenylamino)-1-deoxy-D-ribulose 5-phosphate <=> Indoleglycerol phosphate + CO2 + H2O (R03508, EC 4.1.1.48). Catalysed by indole-3-glycerol phosphate synthase: Lcho_3876.
5. Indoleglycerol phosphate <=> L-Tryptophan. L-Serine + Indoleglycerol phosphate <=> L-Tryptophan + D-Glyceraldehyde 3-phosphate + H2O (R02722, EC 4.2.1.20). Catalysed by tryptophan synthase alpha chain: Lcho_1683; tryptophan synthase beta chain: Lcho_1682.

[Phenylalanine biosynthesis, chorismate => phenylpyruvate => phenylalanine (module M00024, complete in this genome)]
1. Chorismate <=> Prephenate (R01715, EC 5.4.99.5). Catalysed by chorismate mutase / prephenate dehydratase: Lcho_0961.
2. Prephenate => Phenylpyruvate. Prephenate <=> Phenylpyruvate + H2O + CO2 (R01373, EC 4.2.1.51). Catalysed by chorismate mutase / prephenate dehydratase: Lcho_0961.
3. Phenylpyruvate <=> L-Phenylalanine. L-Phenylalanine + 2-Oxoglutarate <=> Phenylpyruvate + L-Glutamate (R00694, EC 2.6.1.57, 2.6.1.9). Catalysed by histidinol-phosphate aminotransferase: Lcho_1588; aromatic-amino-acid transaminase: Lcho_0924, Lcho_1051.

[Tyrosine biosynthesis, chorismate => HPP => tyrosine (module M00025, complete in this genome)]
1. Chorismate <=> Prephenate. Reaction R01715 (Lcho_0961), as in step 1 of module M00024.
2. Prephenate <=> 3-(4-Hydroxyphenyl)pyruvate. Prephenate + NAD+ <=> 3-(4-Hydroxyphenyl)pyruvate + CO2 + NADH + H+ (R01728, EC 1.3.1.12). Catalysed by prephenate dehydrogenase: Lcho_0962.
3. 3-(4-Hydroxyphenyl)pyruvate <=> L-Tyrosine. L-Tyrosine + 2-Oxoglutarate <=> 3-(4-Hydroxyphenyl)pyruvate + L-Glutamate (R00734, EC 2.6.1.57, 2.6.1.9). Catalysed by histidinol-phosphate aminotransferase: Lcho_1588; aromatic-amino-acid transaminase: Lcho_0924, Lcho_1051.

[Further reactions]
* Prephenate => L-Arogenate. Oxaloacetate + L-Arogenate <=> L-Aspartate + Prephenate (R01731, EC 2.6.1.57). Catalysed by aromatic-amino-acid transaminase: Lcho_0924, Lcho_1051.
* L-Arogenate => L-Phenylalanine. L-Arogenate <=> L-Phenylalanine + H2O + CO2 (R00691, EC 4.2.1.51). Catalysed by chorismate mutase / prephenate dehydratase: Lcho_0961.
* 3-Dehydroshikimate => 3,4-Dihydroxybenzoate. 3-Dehydroshikimate <=> 3,4-Dihydroxybenzoate + H2O (R01627, EC 4.2.1.118). Catalysed by 3-dehydroshikimate dehydratase: Lcho_0418.
* Indoleglycerol phosphate <=> Indole. Indoleglycerol phosphate <=> Indole + D-Glyceraldehyde 3-phosphate (R02340, EC 4.2.1.20). Catalysed by tryptophan synthase alpha chain: Lcho_1683; tryptophan synthase beta chain: Lcho_1682.
* Indole => L-Tryptophan. L-Serine + Indole <=> L-Tryptophan + H2O (R00674, EC 4.2.1.20). Catalysed by tryptophan synthase alpha chain: Lcho_1683; tryptophan synthase beta chain: Lcho_1682.
* L-Phenylalanine => L-Tyrosine. Tetrahydrobiopterin + L-Phenylalanine + Oxygen <=> Dihydrobiopterin + L-Tyrosine + H2O (R01795, EC 1.14.16.1). Catalysed by phenylalanine-4-hydroxylase: Lcho_2046.

[Modules complete in this genome]
* Shikimate pathway, phosphoenolpyruvate + erythrose-4P => chorismate (M00022)
* Tryptophan biosynthesis, chorismate => tryptophan (M00023)
* Phenylalanine biosynthesis, chorismate => phenylpyruvate => phenylalanine (M00024)
* Tyrosine biosynthesis, chorismate => HPP => tyrosine (M00025)
